Malonyl-CoA biosynthesis in Pseudazoarcus pumilus

Class: Lipid metabolism. Proteins placed by automatic annotation (unreviewed entries).

Sub-pathway: malonyl-CoA from acetyl-CoA
Step 1 of 1: biotin carboxylase (EC 6.3.4.14). Genes: accC (C0099_12380, A0A2I6S8R6)
  N(6)-biotinyl-L-lysyl-[protein] + hydrogencarbonate + ATP = N(6)-carboxybiotinyl-L-lysyl-[protein] + ADP + phosphate + H(+) [RHEA:13501]
Step 1 of 1: acetyl-CoA carboxytransferase (EC 2.1.3.15). Genes: accA (C0099_03445, A0A2I6S483), accD (C0099_07210, A0A2I6S652)
  N(6)-carboxybiotinyl-L-lysyl-[protein] + acetyl-CoA = N(6)-biotinyl-L-lysyl-[protein] + malonyl-CoA [RHEA:54728]

Not placed at a step:
Member: propionyl-CoA carboxylase (EC 6.4.1.3). Genes: accC (C0099_02855, A0A2I6S3Z5)
  propanoyl-CoA + hydrogencarbonate + ATP = (S)-methylmalonyl-CoA + ADP + phosphate + H(+) [RHEA:23720]
